Organism: Cucumis sativus L.
Source: MapMan bin assignment (PLAZA 5.0)

Genes assigned to this bin (1):
- CsaV3_5G004440

MapMan bin: Phytohormone action > jasmonic acid > biosynthesis > OPC-8:CoA oxidase (ACX1)
Identifier: 11.7.1.8
Parent bin: Phytohormone action > jasmonic acid > biosynthesis
